# Glutathione metabolism - Pseudomonas frederiksbergensis
KEGG pathway pfk00480
Organism: Pseudomonas frederiksbergensis (Prokaryotes > Bacteria > other Gammaproteobacteria > Pseudomonas)
Projected from a reference pathway through KEGG orthologs, so not all of it need apply to this organism.
Class: Metabolism > Metabolism of other amino acids

Glutathione biosynthesis, glutamate => glutathione (module M00118, complete in this genome)
1) L-Glutamate => gamma-L-Glutamyl-L-cysteine. ATP + L-Glutamate + L-Cysteine <=> ADP + Orthophosphate + gamma-L-Glutamyl-L-cysteine (R00894, EC 6.3.2.2). Catalysed by glutamate---cysteine ligase: PFAS1_09935; glutamate---cysteine ligase / carboxylate-amine ligase: PFAS1_27530.
2) gamma-L-Glutamyl-L-cysteine => Glutathione. ATP + gamma-L-Glutamyl-L-cysteine + Glycine <=> ADP + Orthophosphate + Glutathione (R00497, EC 6.3.2.3). Catalysed by glutathione synthase: PFAS1_13120.

Further reactions
5-Oxoproline => L-Glutamate. ATP + 5-Oxoproline + 2 H2O <=> ADP + Orthophosphate + L-Glutamate (R00251, EC 3.5.2.9). Catalysed by 5-oxoprolinase (ATP-hydrolysing) subunit A: PFAS1_18700; 5-oxoprolinase (ATP-hydrolysing) subunit B: PFAS1_18705; 5-oxoprolinase (ATP-hydrolysing) subunit C: PFAS1_18710.
NADPH + Glutathione disulfide => NADP+ + Glutathione. 2 Glutathione + NADP+ <=> Glutathione disulfide + NADPH + H+ (R00115, EC 1.8.1.7). Catalysed by glutathione reductase (NADPH): PFAS1_25270.
Glutathione => Glutathione disulfide. Hydrogen peroxide + 2 Glutathione <=> Glutathione disulfide + 2 H2O (R00274, EC 1.11.1.9). Catalysed by glutathione peroxidase: PFAS1_03095, PFAS1_06745, PFAS1_19780.
Glutathione => Cys-Gly + L-Glutamate. Glutathione + H2O <=> Cys-Gly + L-Glutamate (R00494, EC 3.4.19.13). Catalysed by gamma-glutamyltranspeptidase / glutathione hydrolase: PFAS1_01015, PFAS1_16015.
Cys-Gly => Glycine + L-Cysteine. Cys-Gly + H2O <=> L-Cysteine + Glycine (R00899, EC 3.4.11.1, 3.4.11.2). Catalysed by leucyl aminopeptidase: PFAS1_16855; aminopeptidase N: PFAS1_26970.
Glutathione + L-Amino acid => (5-L-Glutamyl)-L-amino acid + Cys-Gly. Glutathione + L-Amino acid <=> Cys-Gly + (5-L-Glutamyl)-L-amino acid (R01262, EC 2.3.2.2). Catalysed by gamma-glutamyltranspeptidase / glutathione hydrolase: PFAS1_01015, PFAS1_16015.
RX + Glutathione => R-S-Glutathione. RX + Glutathione <=> Halide + R-S-Glutathione (R03522, EC 2.5.1.18). Catalysed by glutathione S-transferase: PFAS1_03710, PFAS1_04625, PFAS1_04645, PFAS1_05045, PFAS1_11245, PFAS1_12235, PFAS1_25480, PFAS1_28665.
R-S-Glutathione => R-S-Cysteinylglycine + L-Glutamate. R-S-Glutathione + H2O <=> R-S-Cysteinylglycine + L-Glutamate (R03916, EC 2.3.2.2). Catalysed by gamma-glutamyltranspeptidase / glutathione hydrolase: PFAS1_01015, PFAS1_16015.
R-S-Cysteinylglycine => S-Substituted L-cysteine + Glycine. R-S-Cysteinylglycine + H2O <=> S-Substituted L-cysteine + Glycine (R04951, EC 3.4.11.1, 3.4.11.2). Catalysed by leucyl aminopeptidase: PFAS1_16855; aminopeptidase N: PFAS1_26970.
Glutathione <=> Cys-Gly + 5-Oxoproline (R11861, EC 4.3.2.7). Catalysed by glutathione-specific gamma-glutamylcyclotransferase: PFAS1_12415, PFAS1_24055.
NADP+ => NADPH. Isocitrate + NADP+ <=> 2-Oxoglutarate + CO2 + NADPH + H+ (R00267, EC 1.1.1.42). Catalysed by isocitrate dehydrogenase: PFAS1_01160, PFAS1_01170.
NADP+ => NADPH. 6-Phospho-D-gluconate + NADP+ <=> D-Ribulose 5-phosphate + CO2 + NADPH + H+ (R01528, EC 1.1.1.44). Catalysed by 6-phosphogluconate dehydrogenase: PFAS1_26770.
NADP+ => NADPH. 6-Phospho-D-gluconate + NADP+ <=> 6-Phospho-2-dehydro-D-gluconate + NADPH + H+ (R02034, EC 1.1.1.43). Catalysed by phosphogluconate 2-dehydrogenase: PFAS1_25365.
NADP+ => NADPH. beta-D-Glucose 6-phosphate + NADP+ <=> D-Glucono-1,5-lactone 6-phosphate + NADPH + H+ (R02736, EC 1.1.1.363, 1.1.1.49). Catalysed by glucose-6-phosphate 1-dehydrogenase: PFAS1_04760, PFAS1_26765.
L-Ornithine => Putrescine. L-Ornithine <=> Putrescine + CO2 (R00670, EC 4.1.1.17). Catalysed by ornithine decarboxylase: PFAS1_07160, PFAS1_28250.

Modules complete in this genome
Glutathione biosynthesis, glutamate => glutathione (M00118)
